Organism: Cordyceps fumosorosea ARSEF 2679. Proteins placed by automatic annotation (unreviewed entries).

Other members. Genes: ISF_09002 (A0A167LJJ7), ISF_03288 (A0A168ALJ4), ISF_02391 (A0A168BQD7)

Pathway: L-arabinan degradation (glycan metabolism) in Cordyceps fumosorosea ARSEF 2679.
